Organism: Lactobacillus kimbladii. Proteins placed by automatic annotation (unreviewed entries).

Sub-pathway: (S)-dihydroorotate from bicarbonate
Step 1 of 3: carbamoyl-phosphate synthase (glutamine-hydrolyzing) (EC 6.3.5.5); glutaminase (EC 3.5.1.2). Genes: carA2 (JF75_12050, A0A0F4LID0)
  hydrogencarbonate + L-glutamine + 2 ATP + H2O = carbamoyl phosphate + L-glutamate + 2 ADP + phosphate + 2 H(+) [RHEA:18633]
  L-glutamine + H2O = L-glutamate + NH4(+) [RHEA:15889]
Step 1 of 3: carbamoyl-phosphate synthase (glutamine-hydrolyzing) (EC 6.3.5.5); carbamoyl-phosphate synthase (ammonia) (EC 6.3.4.16). Genes: carB2 (JF75_12040, A0A0F4LI48), carB (JF75_09570, A0A0F4LIZ8)
  hydrogencarbonate + L-glutamine + 2 ATP + H2O = carbamoyl phosphate + L-glutamate + 2 ADP + phosphate + 2 H(+) [RHEA:18633]
  hydrogencarbonate + NH4(+) + 2 ATP = carbamoyl phosphate + 2 ADP + phosphate + 2 H(+) [RHEA:18029]
Step 2 of 3: aspartate carbamoyltransferase (EC 2.1.3.2). Genes: pyrB (JF75_12070, A0A0F4LKB8)
  carbamoyl phosphate + L-aspartate = N-carbamoyl-L-aspartate + phosphate + H(+) [RHEA:20013]
Step 3 of 3: dihydroorotase (EC 3.5.2.3). Genes: pyrC (JF75_12060, A0A0F4LHE5)
  (S)-dihydroorotate + H2O = N-carbamoyl-L-aspartate + H(+) [RHEA:24296]

Sub-pathway: UMP from orotate
Step 1 of 2: orotate phosphoribosyltransferase (EC 2.4.2.10). Genes: pyrE (JF75_12110, A0A0F4LHF0)
  orotidine 5'-phosphate + diphosphate = orotate + 5-phospho-alpha-D-ribose 1-diphosphate [RHEA:10380]
Step 2 of 2: orotidine-5'-phosphate decarboxylase (EC 4.1.1.23). Genes: pyrF (JF75_12100, A0A0F4LID5)
  orotidine 5'-phosphate + H(+) = UMP + CO2 [RHEA:11596]

Not placed at a step:
Member: dihydroorotate oxidase (fumarate) (EC 1.3.98.1). Genes: pyrD (JF75_12090, A0A0F4LI52)
  (S)-dihydroorotate + fumarate = orotate + succinate [RHEA:30059]
  (S)-dihydroorotate + A = orotate + AH2 [RHEA:18073]

Pathway: UMP biosynthesis via de novo pathway (pyrimidine metabolism) in Lactobacillus kimbladii.
